Pathway: Tryptophan metabolism - Citrobacter koseri
KEGG pathway cko00380
Organism: Citrobacter koseri (Prokaryotes > Bacteria > Enterobacteria > Citrobacter)
The steps and any description are KEGG's general ones. This genome's genes are matched to them by orthology.
Class: Metabolism > Amino acid metabolism

[Reactions]
* L-Tryptophan => Indole. L-Tryptophan + H2O <=> Indole + Pyruvate + Ammonia (R00673, EC 4.1.99.1). Catalysed by tryptophanase: CKO_02849.
* 3-Hydroxyanthranilate => Cinnavalininate. 2 3-Hydroxyanthranilate + 4 Oxygen <=> Cinnavalininate + 2 Superoxide + 2 Hydrogen peroxide + 2 H+ (R02670, EC 1.11.1.21, 1.11.1.6). Catalysed by catalase: CKO_00531; catalase-peroxidase: CKO_03050.
* Indolepyruvate => Indole-3-acetaldehyde. Indolepyruvate <=> Indole-3-acetaldehyde + CO2 (R01974, EC 4.1.1.74). Catalysed by indolepyruvate decarboxylase: CKO_00409.
* 2-Oxoadipate => Glutaryl-CoA. 2-Oxoadipate + CoA + NAD+ <=> Glutaryl-CoA + CO2 + NADH + H+ (R01933, EC 1.2.1.-). Catalysed by dihydrolipoyl dehydrogenase: CKO_03256, CKO_03852; 2-oxoglutarate dehydrogenase E2 component (dihydrolipoamide succinyltransferase): CKO_02433, CKO_03853.
* Crotonoyl-CoA => (S)-3-Hydroxybutanoyl-CoA. (S)-3-Hydroxybutanoyl-CoA <=> Crotonoyl-CoA + H2O (R03026, EC 4.2.1.17). Catalysed by 3-hydroxyacyl-CoA dehydrogenase / enoyl-CoA hydratase / 3-hydroxybutyryl-CoA epimerase: CKO_00449; 3-hydroxyacyl-CoA dehydrogenase / enoyl-CoA hydratase / 3-hydroxybutyryl-CoA epimerase / enoyl-CoA isomerase: CKO_00188.
* (S)-3-Hydroxybutanoyl-CoA => Acetoacetyl-CoA. (S)-3-Hydroxybutanoyl-CoA + NAD+ <=> Acetoacetyl-CoA + NADH + H+ (R01975, EC 1.1.1.35). Catalysed by 3-hydroxyacyl-CoA dehydrogenase / enoyl-CoA hydratase / 3-hydroxybutyryl-CoA epimerase: CKO_00449; 3-hydroxyacyl-CoA dehydrogenase / enoyl-CoA hydratase / 3-hydroxybutyryl-CoA epimerase / enoyl-CoA isomerase: CKO_00188.
* Acetoacetyl-CoA => Acetyl-CoA. 2 Acetyl-CoA <=> CoA + Acetoacetyl-CoA (R00238, EC 2.3.1.9). Catalysed by acetyl-CoA C-acetyltransferase: CKO_00545, CKO_04222.
